Threonine biosynthesis in Parasphingopyxis algicola JCM 31719

Genome GCF_013378075.1 (Alphaproteobacteria); 2 of 3 orthologous groups present.

- SrkA, Homoserine kinase (COG2334; EC 2.7.1.39): HFP57_RS05320 (WP_176868809.1, 319 aa)
  L-homoserine + ATP = O-phospho-L-homoserine + ADP + H(+)
- ThrC, Threonine synthase (COG0498; EC 4.2.3.1): HFP57_RS00020 (WP_246263227.1, 283 aa), HFP57_RS09570 (WP_176869556.1, 465 aa)
  O-phospho-L-homoserine + H2O = L-threonine + phosphate
Not found in this genome: ThrB (COG0083)
